1853130.6 (emmamglass/ProbioticsAndWomensHealth): Limonene and pinene degradation
Organism: Pseudomonas silesiensis
9 reactions and 27 genes.
The model file names no subsystems; reactions are grouped by the subsystem or pathway that their identifiers have in BiGG, VMH, KEGG or MetaCyc, so a group may be only a fragment of its pathway.
Identifiers like psil:PMA3_20690 are KEGG genes, often of other species, which seem to stand in for this genome's matching genes.

1. trans-2-Methyl-5-isopropylhexa-2,5-dienoyl-CoA hydro-lyase (rxn04275_c), EC 4.2.1.17
   trans-2-Methyl-5-isopropylhexa-2,5-dienoyl-CoA + H2O <-> 3-Hydroxy-2,6-dimethyl-5-methylene-heptanoyl-CoA  (cytosol)
   Genes: psil:PMA3_20690 or pla:Plav_2899 or psil:PMA3_11605 or psil:PMA3_18680 or psil:PMA3_07720 or psil:PMA3_11825 or anx:ACH33_09500 or psil:PMA3_20665 or psil:PMA3_08595 or psil:PMA3_14880 or psil:PMA3_11815

2. cis-2-Methyl-5-isopropylhexa-2,5-dienoyl-CoA hydro-lyase (rxn04274_c), EC 4.2.1.17
   cis-2-Methyl-5-isopropylhexa-2,5-dienoyl-CoA + H2O <-> 3-Hydroxy-2,6-dimethyl-5-methylene-heptanoyl-CoA  (cytosol)
   Genes: psil:PMA3_20690 or pla:Plav_2899 or psil:PMA3_11605 or psil:PMA3_18680 or psil:PMA3_07720 or psil:PMA3_11825 or anx:ACH33_09500 or psil:PMA3_20665 or psil:PMA3_08595 or psil:PMA3_14880 or psil:PMA3_11815

3. 4-isopropenyl-7-methyloxepan-2-one lactonohydrolase (rxn14136_c), EC 3.1.1.83
   (4S,7R)-4-Isopropenyl-7-methyl-2-oxo-oxepanone + H2O -> (3S)-6-Hydroxy-3-isopropenyl-heptanoate + H+  (cytosol)
   Genes: rbs:RHODOSMS8_02364 or lmoi:VV02_16325 or hyj:FHG12_15260 or lmoi:VV02_08280

4. limonene,NADPH:oxygen oxidoreductase (rxn16230_c), EC 1.14.13.107
   (+)-Limonene + NADPH + O2 + H+ -> Limonene oxide + H2O + NADP  (cytosol)
   Genes: amyb:BKN51_26440 or salu:DC74_7652

5. (S)-limonene,NADH:oxygen oxidoreductase (rxn16222_c), EC 1.14.13.107
   Limonene + NADH + O2 + H+ -> (4S)-Limonene-1,2-epoxide + H2O + NAD  (cytosol)
   Genes: amyb:BKN51_26440 or salu:DC74_7652

6. Limonene 1,2-Monooxygenase (rxn04264_c), EC 1.14.13.107
   NADH + O2 + H+ + (+)-Limonene -> H2O + NAD + Limonene oxide  (cytosol)
   Genes: amyb:BKN51_26440 or salu:DC74_7652

7. (S)-limonene,NADPH:oxygen oxidoreductase (rxn16226_c), EC 1.14.13.107
   NADPH + O2 + H+ + Limonene -> H2O + NADP + (4S)-Limonene-1,2-epoxide  (cytosol)
   Genes: amyb:BKN51_26440 or salu:DC74_7652

8. Perillyl-alcohol:NAD+ oxidoreductase (rxn02772_c), EC 1.1.1.144
   Perillyl alcohol + NAD <-> Perillaldehyde + NADH + H+  (cytosol)
   Genes: ag:AAC25032

9. Aldehyde:NAD+ oxidoreductase (rxn04234_c), EC 1.2.1.3
   Perillaldehyde + H2O + NAD <-> Perillic acid + NADH + 2 H+  (cytosol)
   Genes: rfr:Rfer_1025 or bxe:Bxe_A0172 or cnc:CNE_BB1p05400 or sld:T261_0279 or gba:J421_4056 or psil:PMA3_19190 or psil:PMA3_26270 or psil:PMA3_02220 or ctt:CtCNB1_3907

Genes: psil:PMA3_20690, pla:Plav_2899, psil:PMA3_11605, psil:PMA3_18680, psil:PMA3_07720, psil:PMA3_11825, anx:ACH33_09500, psil:PMA3_20665, psil:PMA3_08595, psil:PMA3_14880, psil:PMA3_11815, rfr:Rfer_1025, bxe:Bxe_A0172, cnc:CNE_BB1p05400, sld:T261_0279, gba:J421_4056, psil:PMA3_19190, psil:PMA3_26270, psil:PMA3_02220, ctt:CtCNB1_3907, rbs:RHODOSMS8_02364, lmoi:VV02_16325, hyj:FHG12_15260, lmoi:VV02_08280, amyb:BKN51_26440, salu:DC74_7652, ag:AAC25032